Mycolic acid biosynthesis in Micromonospora inositola

Class: Lipid metabolism. Proteins placed by automatic annotation (unreviewed entries).

Member: enoyl-[acyl-carrier-protein] reductase (NADH) (EC 1.3.1.9). Genes: GA0070613_3893 (A0A1C5J2X2)
  a 2,3-saturated acyl-[ACP] + NAD(+) = a (2E)-enoyl-[ACP] + NADH + H(+) [RHEA:10240]
